# RNA biosynthesis > organelle machinery > RNA polymerase activities > plastid-encoded RNA polymerase (PEP) complex > regulatory co-factor components > component TAC17

Organism: Cucumis sativus
Source: MapMan bin assignment (MapMan store resource 536)

Genes assigned to this bin (2):
- csav3_3g001150
- csav3_4g001870

Identifier: 15.6.1.2.3.6
Parent bin: RNA biosynthesis > organelle machinery > RNA polymerase activities > plastid-encoded RNA polymerase (PEP) complex > regulatory co-factor components
